RNA processing > RNA 3'-end polyadenylation > Cleavage Stimulatory Factor (CstF) complex > CstF64/Rna15 component
Arabidopsis thaliana, MapMan bin assignment (Mercator4 X4, Ensembl Plants 39)

Identifier: 16.2.4.2
Parent bin: RNA processing > RNA 3'-end polyadenylation > Cleavage Stimulatory Factor (CstF) complex

Genes assigned to this bin (1):
- CSTF64 (cleavage stimulating factor 64)
